Organism: Punica granatum
Source: MapMan bin assignment (PLAZA 5.0)

Subgroup 1 (2):
PGR119G2076, PGR142G2549

Subgroup 2 (1):
PGR119G1862

Subgroup 3 (2):
PGR102G1379, PGR102G2200

MapMan bin: Chromatin organisation > DNA methylation > cytosine methylation reader activities
Identifier: 12.5.4
Parent bin: Chromatin organisation > DNA methylation
Child terms with annotated genes: Chromatin organisation > DNA methylation > cytosine methylation reader activities > methylation reader (MBD1-4/12) (2); Chromatin organisation > DNA methylation > cytosine methylation reader activities > methylation reader (MBD5-6) (1); Chromatin organisation > DNA methylation > cytosine methylation reader activities > methylation reader (MBD10-11) (2)
